Pentose phosphate pathway in Phenylobacterium zucineum HLK1

Genome GCF_000017265.1 (Alphaproteobacteria); 6 of 8 orthologous groups present.

- Zwf, Glucose-6-phosphate dehydrogenase (COG0364; EC 1.1.1.49): PHZ_RS18045 (WP_041373687.1, 487 aa)
- Pgl, 6-phosphogluconolactonase (COG0363; EC 3.1.1.31): PHZ_RS18025 (WP_012523800.1, 218 aa)
- Rpe, Ribulose-5-phosphate 3-epimerase (COG0036; EC 5.1.3.1): PHZ_RS19340 (WP_012524048.1, 219 aa)
- RpiA, Ribose 5-phosphate isomerase A (COG0120; EC 5.3.1.6): PHZ_RS10920 (WP_012522542.1, 228 aa)
- TktA, Transketolase (COG0021; EC 2.2.1.1): PHZ_RS17675 (WP_148217001.1, 649 aa)
- TalB, Transaldolase (COG0176; EC 2.2.1.2): PHZ_RS18440 (WP_012523880.1, 217 aa), PHZ_RS23725 (WP_012520426.1, 729 aa)
Not found in this genome: Gnd (COG0362), RpiB (COG0698)
